Organism: Calamus simplicifolius
Source: MapMan bin assignment (PLAZA 5.0)

Genes assigned to this bin (2):
- CALSI_Maker00032877
- CALSI_Maker00019743

MapMan bin: Nucleotide metabolism > deoxynucleotides > biosynthesis > ribonucleoside-diphosphate reductase heterodimer > large subunit
Identifier: 6.3.1.1.1
Parent bin: Nucleotide metabolism > deoxynucleotides > biosynthesis > ribonucleoside-diphosphate reductase heterodimer
